# Nucleotide metabolism > purines > GMP biosynthesis > GMP synthetase (GMPS)

Organism: Lupinus albus
Source: MapMan bin assignment (PLAZA 5.0)

Genes assigned to this bin (1):
- Lalb_Chr05g0224721

Identifier: 6.1.2.3
Parent bin: Nucleotide metabolism > purines > GMP biosynthesis
